Organism: Actinomycetospora succinea. Proteins placed by automatic annotation (unreviewed entries).

Sub-pathway: menaquinol from 1,4-dihydroxy-2-naphthoate
Step 1 of 2: 1,4-dihydroxy-2-naphthoate polyprenyltransferase (EC 2.5.1.74). Genes: menA (EV188_11552, A0A4R6UIG7)
  an all-trans-polyprenyl diphosphate + 1,4-dihydroxy-2-naphthoate + H(+) = a 2-demethylmenaquinol + CO2 + diphosphate [RHEA:26478]
Step 2 of 2: demethylmenaquinone methyltransferase (EC 2.1.1.163). Genes: menG (EV188_11534, A0A4R6UID3)
  a 2-demethylmenaquinol + S-adenosyl-L-methionine = a menaquinol + S-adenosyl-L-homocysteine + H(+) [RHEA:42640]

Not placed at a step:
Member: o-succinylbenzoate synthase (EC 4.2.1.113). Genes: menC (EV188_104252, A0A4V3D9W9)
  (1R,6R)-6-hydroxy-2-succinyl-cyclohexa-2,4-diene-1-carboxylate = 2-succinylbenzoate + H2O [RHEA:10196]
Member: 2-succinyl-5-enolpyruvyl-6-hydroxy-3-cyclohexene-1-carboxylic-acid synthase (EC 2.2.1.9). Genes: menD (EV188_11542, A0A4R6UIF8)
  isochorismate + 2-oxoglutarate + H(+) = 5-enolpyruvoyl-6-hydroxy-2-succinyl-cyclohex-3-ene-1-carboxylate + CO2 [RHEA:25593]
Member: 1,4-dihydroxy-2-naphthoyl-CoA synthase (EC 4.1.3.36). Genes: menB (EV188_104247, A0A4R6V9G1)
  2-succinylbenzoyl-CoA + H(+) = 1,4-dihydroxy-2-naphthoyl-CoA + H2O [RHEA:26562]

Pathway: menaquinone biosynthesis (quinol/quinone metabolism) in Actinomycetospora succinea.
